Clusters of the STRING functional association network
Organism: Pseudoalteromonas rubra
Each line gives the genes, then the name.

ALU41838.1, ALU42353.1, ALU42354.1, ALU44939.1, ALU44940.1, ALU44941.1, ALU44942.1, ALU44943.1, ALU44944.1, ALU45835.1, ALU45836.1, ALU46099.1, ALU45837.1, ALU45838.1 -> Mixed, incl. Response to pH, and YHYH domain
ALU41838.1, ALU42353.1, ALU42354.1, ALU44941.1, ALU44942.1 -> Mixed, incl. Potassium channel domain, and YgjP-like, metallopeptidase domain
dnaA, ALU43642.1, glyQ, glyS, ALU43646.1 -> glycyl-tRNA aminoacylation, and DNA replication origin binding
ALU45835.1, ALU45836.1, ALU46099.1, ALU45837.1, ALU45838.1 -> Mixed, incl. YHYH domain, and EF-hand domain
ALU44061.1, ALU44062.1, ALU44063.1, ALU44064.1, ALU44065.1, ALU44066.1, ALU45110.1 -> Mixed, incl. 3,4-dihydroxybenzoate catabolic process, and Protein refolding
ALU42209.1, ALU42210.1, ALU43674.1, ALU43675.1, ALU43677.1, ALU43678.1, ALU43679.1, ALU43739.1, ALU43740.1, ALU43741.1 -> Mixed, incl. Cysteine desulfurase activity, and Leucine-rich repeats, outliers
ALU43674.1, ALU43675.1, ALU43677.1, ALU43678.1, ALU43679.1 -> Mixed, incl. Serine aminopeptidase, S33, and Acetyltransferase (GNAT) domain
ALU42209.1, ALU42210.1, ALU43739.1, ALU43740.1, ALU43741.1 -> Cysteine desulfurase activity, and Leucine-rich repeats, outliers
ALU42139.1, ALU42140.1, ALU42413.1, ALU43353.1, ALU44248.1, ALU44249.1, ALU44250.1, ALU44251.1, ALU45520.1, ALU45521.1, ALU45522.1 -> Mostly uncharacterized, incl. DinB/YfiT-like putative metalloenzymes, and Phosphatidylserine decarboxylase-related
ALU42139.1, ALU42140.1, ALU42413.1, ALU45520.1, ALU45521.1, ALU45522.1 -> Mostly uncharacterized, incl. Phosphatidylserine decarboxylase-related
ALU43353.1, ALU44248.1, ALU44249.1, ALU44250.1, ALU44251.1 -> Mixed, incl. DinB/YfiT-like putative metalloenzymes, and Nucleoside salvage
ALU42615.1, ALU42616.1, smrA, ALU42742.1, ALU42743.1, ALU45841.1 -> Mixed, incl. Smr domain, and tRNA-hydroxylase MiaE
ALU41624.1, ALU41625.1, ALU41626.1, ALU41737.1, ALU41966.1, ALU41967.1, ALU41968.1, ALU41969.1, ALU41970.1, ALU41972.1, ALU41973.1, ALU42407.1, ALU44998.1, ALU42644.1, ALU42676.1, ALU42677.1, ALU42678.1, ALU42901.1, ALU44419.1, ALU44575.1, ALU44576.1, ALU44579.1, ALU45270.1, ALU45272.1, ALU46074.1, ALU45717.1, ALU45718.1, ALU45719.1, ALU45720.1, ALU45721.1, ALU45722.1, ALU45723.1, ALU45724.1, vmrA, ALU45798.1, ALU45799.1, ALU45800.1, ALU45801.1 -> Mostly uncharacterized, incl. Multi antimicrobial extrusion protein, and PepSY-associated TM region
ALU41737.1, ALU41966.1, ALU41967.1, ALU41968.1, ALU41969.1, ALU41970.1, ALU41972.1, ALU41973.1, ALU45717.1, ALU45718.1, ALU45719.1, ALU45720.1, ALU45721.1, ALU45722.1, ALU45723.1, ALU45724.1, ALU45798.1, ALU45799.1, ALU45800.1, ALU45801.1 -> Mixed, incl. PepSY-associated TM region, and Short-chain dehydrogenase/reductase SDR
ALU41966.1, ALU41967.1, ALU41968.1, ALU41969.1, ALU41970.1, ALU41972.1, ALU41973.1, ALU45798.1, ALU45799.1, ALU45800.1, ALU45801.1 -> Mixed, incl. PepSY-associated TM region, and Glutaredoxin
ALU41966.1, ALU41967.1, ALU41968.1, ALU41969.1, ALU41970.1 -> Mixed, incl. PepSY-associated TM region, and Tetracyclin repressor-like, C-terminal domain superfamily
ALU45717.1, ALU45718.1, ALU45719.1, ALU45720.1, ALU45721.1, ALU45722.1 -> Mixed, incl. YCII-related, and Uracil-DNA glycosylase-like
ALU41624.1, ALU41625.1, ALU41626.1, ALU42407.1, ALU44998.1, ALU42644.1, ALU42676.1, ALU42677.1, ALU42678.1, ALU42901.1, ALU44419.1, ALU45270.1, ALU45272.1, ALU46074.1, vmrA -> Mixed, incl. Multi antimicrobial extrusion protein, and Phosphoglycerate mutase family
ALU41624.1, ALU41625.1, ALU41626.1, ALU42676.1, ALU42677.1, ALU42678.1, ALU42901.1, ALU46074.1 -> Mixed, incl. Phosphoglycerate mutase family, and Na(+)/H(+) antiporter NhaD-like
ALU42407.1, ALU44998.1, ALU42644.1, ALU44419.1, ALU45270.1, ALU45272.1, vmrA -> Multi antimicrobial extrusion protein, and Conserved hypothetical protein 95
ALU42250.1, ALU42863.1, ALU42864.1, ALU42865.1, ALU42866.1, ALU42867.1, ALU42949.1, ALU42969.1, ALU42970.1, ALU42971.1, ALU42972.1, ALU42973.1, rppH, ALU44475.1, ALU44476.1, ALU44477.1, ALU44479.1, ALU45139.1, ALU44480.1, ALU44481.1, ALU44482.1, ALU44483.1 -> Mostly uncharacterized, incl. Amidohydrolase, and Protein of unknown function DUF4402
ALU42863.1, ALU42864.1, ALU42865.1, ALU42866.1, ALU42867.1, rppH, ALU44475.1, ALU44476.1, ALU44477.1, ALU44479.1, ALU45139.1, ALU44480.1, ALU44481.1, ALU44482.1, ALU44483.1 -> Mixed, incl. Protein of unknown function DUF4402, and Chaperone-mediated protein folding
rppH, ALU44475.1, ALU44476.1, ALU44477.1, ALU44479.1, ALU45139.1, ALU44480.1, ALU44481.1, ALU44482.1, ALU44483.1 -> Mixed, incl. Protein of unknown function DUF4402, and Lipoprotein metabolic process
ALU45139.1, ALU44480.1, ALU44481.1, ALU44482.1, ALU44483.1 -> Protein of unknown function DUF4402, and SPOR domain
ALU41617.1, ALU41618.1, ALU41619.1, scpB, ALU41621.1, ALU42052.1, ALU42666.1, der, ALU43704.1, ALU44396.1, ALU44397.1, zipA, ligA, ALU44400.1 -> Mixed, incl. DNA ligase activity, and Chromosome partition
ALU42863.1, ALU42864.1, ALU42865.1, ALU42866.1, ALU42867.1 -> Mixed, incl. Chaperone-mediated protein folding, and Pilus assembly
ALU42969.1, ALU42970.1, ALU42971.1, ALU42972.1, ALU42973.1 -> Mixed, incl. Amidohydrolase, and AAA ATPase domain
ALU41617.1, ALU41618.1, ALU41619.1, scpB, ALU41621.1, ALU44397.1 -> Mixed, incl. Chromosome partition, and Telomere recombination
ALU41713.1, ALU42037.1, ALU42038.1, ALU42039.1, ALU42040.1, ALU42470.1, ALU43414.1, ALU45069.1, ALU43806.1, ALU43933.1, ALU44210.1, ALU44330.1, ALU44331.1, ALU44332.1, ALU44333.1, ALU44355.1, ALU44356.1, ALU44392.1, ALU44393.1, ALU44394.1, ALU44718.1, ALU45147.1, ALU44888.1, ALU44889.1, ALU44890.1, ALU44891.1, ALU45161.1, ALU45745.1 -> Mostly uncharacterized, incl. DNA integration, and CBS domain
ALU43414.1, ALU45069.1, ALU43806.1, ALU43933.1, ALU44210.1, ALU44330.1, ALU44331.1, ALU44332.1, ALU44333.1, ALU44355.1, ALU44356.1, ALU44718.1, ALU45147.1, ALU45161.1, ALU45745.1 -> Mixed, incl. Major Facilitator Superfamily, and DUF218 domain
ALU43806.1, ALU43933.1, ALU44210.1, ALU44330.1, ALU44331.1, ALU44332.1, ALU44333.1, ALU44355.1, ALU44356.1, ALU45745.1 -> Mixed, incl. RidA, conserved site, and Major Facilitator Superfamily
ALU43806.1, ALU44330.1, ALU44331.1, ALU44332.1, ALU44333.1 -> Major Facilitator Superfamily, and Response to oxygen-containing compound
ALU43933.1, ALU44210.1, ALU44355.1, ALU44356.1, ALU45745.1 -> Mixed, incl. RidA, conserved site, and Sodium/solute symporter superfamily
ALU43414.1, ALU45069.1, ALU44718.1, ALU45147.1, ALU45161.1 -> Mixed, incl. DUF218 domain, and Co-chaperone DjlA, N-terminal
ALU41713.1, ALU42037.1, ALU42038.1, ALU42039.1, ALU42040.1, ALU42470.1, ALU44392.1, ALU44393.1, ALU44394.1, ALU44888.1, ALU44889.1, ALU44890.1, ALU44891.1 -> Mixed, incl. CBS domain, and DNA integration
ALU41713.1, ALU42470.1, ALU44392.1, ALU44393.1, ALU44394.1 -> Mixed, incl. Isopenicillin N synthase-like superfamily, and Sulfate transport
ALU41567.1, ALU42371.1, ALU42372.1, ALU42373.1, ALU42374.1, ALU42375.1, ALU42414.1, ALU44987.1, ALU42415.1, ALU42416.1, ALU42663.1, ALU42664.1, ALU42883.1, ALU43318.1, ALU43692.1, ALU44143.1, ALU44144.1, ALU45296.1, ALU45297.1, ALU45298.1, ALU45299.1, ALU45323.1, ALU45324.1, ALU45325.1, ALU45326.1, ALU45327.1, ALU45802.1, ALU45804.1, ALU45805.1, ALU45806.1, ALU45807.1 -> Mixed, incl. LysE type translocator, and Aminotransferase class I and II
ALU41567.1, ALU42371.1, ALU42372.1, ALU42373.1, ALU42374.1, ALU42375.1, ALU42414.1, ALU44987.1, ALU42415.1, ALU42416.1, ALU42663.1, ALU42664.1, ALU42883.1, ALU43318.1, ALU43692.1, ALU44143.1, ALU44144.1, ALU45296.1, ALU45297.1, ALU45298.1, ALU45299.1, ALU45802.1, ALU45804.1, ALU45805.1, ALU45806.1, ALU45807.1 -> Mixed, incl. LysE type translocator, and Aminotransferase class I and II
ALU41567.1, ALU42414.1, ALU44987.1, ALU42415.1, ALU42416.1, ALU42663.1, ALU42664.1, ALU42883.1, ALU43318.1, ALU43692.1, ALU44143.1, ALU44144.1, ALU45296.1, ALU45297.1, ALU45298.1, ALU45299.1, ALU45802.1, ALU45804.1, ALU45805.1, ALU45806.1, ALU45807.1 -> Mixed, incl. LysE type translocator, and Aminotransferase class I and II
ALU41567.1, ALU42414.1, ALU44987.1, ALU42415.1, ALU42416.1, ALU42883.1, ALU43318.1, ALU45296.1, ALU45297.1, ALU45298.1, ALU45299.1, ALU45802.1, ALU45804.1, ALU45805.1, ALU45806.1, ALU45807.1 -> Mixed, incl. LysE type translocator, and Aminotransferase class I and II
